Organism: Panicum hallii var. hallii ("HAL2")

Inferred computationally, by protein orthology, from the curated rice pathway; names of forms and residue numbers follow that pathway's proteins.

Steps:

(1) (-)-(4S)-limonene synthase (plastid)
Reaction: GPP → (-)-limonene + PPi
Compartment: plastid stroma
Catalysed by: (4S)-limonene synthase, (4S)-limonene synthase activity (EC 4.2.3.16)
Where:
  GPP = geranyl diphosphate
  (-)-limonene = (4S)-limonene
  (4S)-limonene synthase = any of GQ55_5G447400, GQ55_5G228800

Participating genes (2): GQ55_5G228800, GQ55_5G447400

Name of the pathway: Monoterpene biosynthesis
Plant Reactome R-PHH-1119274; GO: monoterpene biosynthetic process (GO:0043693)

Part of: Secondary metabolism